Organism: Glycine soja. Proteins placed by automatic annotation (unreviewed entries).

Member: phosphoenolpyruvate carboxykinase (ATP) (EC 4.1.1.49). Genes: D0Y65_000189 (A0A0B2PBB0), D0Y65_024756 (A0A445J3Q6), D0Y65_021815 (A0A445JKY3), D0Y65_014181 (A0A445K725), D0Y65_009199 (A0A445KXS7), D0Y65_001012 (A0A445M1B1)
  oxaloacetate + ATP = phosphoenolpyruvate + ADP + CO2 [RHEA:18617]

Pathway: gluconeogenesis (carbohydrate biosynthesis) in Glycine soja.
